Nicotinate and nicotinamide metabolism in unclassified Oscillospiraceae (metagenomic species pangenome msp_0902)
Subsystem of Gut microbiome atlas model msp_0902, a genome-scale metabolic model of unclassified Oscillospiraceae (metagenomic species pangenome msp_0902). It holds 12 reactions.
The model file names no subsystems; reactions are grouped by the subsystem or pathway that their identifiers have in BiGG, VMH, KEGG or MetaCyc, so a group may be only a fragment of its pathway.

1. ATP:NAD+ 2'-phosphotransferase (rxn00077), EC 2.7.1.23
   ATP + NAD → NADP + ADP  (cytosol)

2. ATP:nicotinamide-nucleotide adenylyltransferase (rxn00105), EC 2.7.7.1, 2.7.7.18
   ATP + Nicotinamide ribonucleotide ⇌ NAD + PPi  (cytosol)

3. nicotinate:NADP+ 6-oxidoreductase (hydroxylating) (rxn01261), EC 1.17.1.5
   NADPH + H+ + 6-Hydroxynicotinate → H2O + NADP + Niacin  (cytosol)

4. Nicotinate D-ribonucleotide:pyrophosphate phosphoribosyltransferase (rxn01265), EC 2.4.2.11
   PPi + Nicotinate ribonucleotide ⇌ H+ + PRPP + Niacin  (cytosol)

5. Nicotinate D-ribonucleoside:orthophosphate ribosyltransferase (rxn01647), EC 2.4.2.1
   Phosphate + Nicotinate D-ribonucleoside ⇌ Niacin + Ribose 1-phosphate  (cytosol)

6. N-Ribosylnicotinamide:orthophosphate ribosyltransferase (rxn01646), EC 2.4.2.1
   Phosphate + N-Ribosylnicotinamide ⇌ Nicotinamide + Ribose 1-phosphate  (cytosol)

7. Nicotinamide amidohydrolase (rxn00938), EC 3.5.1.19
   H2O + Nicotinamide → NH3 + Niacin  (cytosol)

8. Nicotinamide-D-ribonucleotide amidohydrolase (rxn01669), EC 3.5.1.42
   H2O + Nicotinamide ribonucleotide → NH3 + Nicotinate ribonucleotide  (cytosol)

9. ATP:nicotinamide-nucleotide adenylyltransferase (rxn02155), EC 2.7.7.1, 2.7.7.18
   ATP + Nicotinate ribonucleotide ⇌ PPi + Deamido-NAD  (cytosol)

10. Deamino-NAD+:ammonia ligase (AMP-forming) (rxn00138), EC 6.3.1.5
   ATP + NH3 + Deamido-NAD → NAD + PPi + AMP  (cytosol)

11. Nicotinate D-ribonucleotide phosphohydrolase (rxn02400), EC 3.1.3.5
   H2O + Nicotinate ribonucleotide → Phosphate + H+ + Nicotinate D-ribonucleoside  (cytosol)

12. Nicotinamide ribonucleotide phosphohydrolase (rxn01670), EC 3.1.3.5
   H2O + Nicotinamide ribonucleotide → Phosphate + H+ + N-Ribosylnicotinamide  (cytosol)